One subsystem of AGORA2 Eubacterium yurii subsp margaretiae ATCC 43715, a genome-scale metabolic model of Eubacterium yurii subsp margaretiae ATCC 43715, version 2.01: 119 reactions and 71 genes.

1. 1,2 diacylglycerol transport (extracellular to cytoplasm, n-C18:0)
   1,2-Diacyl-sn-glycerol (dioctadecanoyl, n-C18:0) [extracellular space] → 1,2-Diacyl-sn-glycerol (dioctadecanoyl, n-C18:0) [cytosol]

2. 4-Hydroxybenzoate transport via proton symport
   4-hydroxybenzoate [extracellular space] + H+ [extracellular space] ⇌ 4-hydroxybenzoate [cytosol] + H+ [cytosol]

3. Transport of 4-Aminobutyrate  via Proton Symport, Reversible
   4-Aminobutanoate [extracellular space] + H+ [extracellular space] ⇌ 4-Aminobutanoate [cytosol] + H+ [cytosol]

4. Acetaldehyde Reversible Transport
   Acetaldehyde [extracellular space] ⇌ Acetaldehyde [cytosol]

5. N-Acetyl-D-glucosamine transport via PEP:Pyr PTS, EC 2.7.1.69
   N-acetyl-D-glucosamine [extracellular space] + Phosphoenolpyruvate [cytosol] → N-acetyl-D-glucosamine 6-phosphate(2-) [cytosol] + Pyruvate [cytosol]
   Genes: unknown gene and HMPREF0379_RS00005 and unknown genes

6. acetate transporter
   Acetate [extracellular space] ⇌ Acetate [cytosol]

7. Adenosine Transport Cnt3
   Adenosine [extracellular space] + H+ [extracellular space] ⇌ Adenosine [cytosol] + H+ [cytosol]

8. L-alanyl-L-aspartate transport via ABC system
   L-alanyl-L-aspartate [extracellular space] + ATP [cytosol] + H2O [cytosol] → ADP [cytosol] + L-alanyl-L-aspartate [cytosol] + H+ [cytosol] + phosphate [cytosol]
   Genes: (HMPREF0379_RS08350 or HMPREF0379_RS01785 or HMPREF0379_RS08740 or HMPREF0379_RS10005) or (HMPREF0379_RS08340 or HMPREF0379_RS01775) or (HMPREF0379_RS01780 or HMPREF0379_RS10010) or (HMPREF0379_RS10025 or HMPREF0379_RS09040 or HMPREF0379_RS08335 or HMPREF0379_RS08760 or HMPREF0379_RS01765)

9. L-alanyl-L-glutamine transport via ABC system
   L-alanyl-L-glutamine [extracellular space] + ATP [cytosol] + H2O [cytosol] → ADP [cytosol] + L-alanyl-L-glutamine [cytosol] + H+ [cytosol] + phosphate [cytosol]
   Genes: (HMPREF0379_RS08350 or HMPREF0379_RS01785 or HMPREF0379_RS08740 or HMPREF0379_RS10005) or (HMPREF0379_RS01775 or HMPREF0379_RS08340) or (HMPREF0379_RS01780 or HMPREF0379_RS10010) or (HMPREF0379_RS08760 or HMPREF0379_RS08335 or HMPREF0379_RS09040 or HMPREF0379_RS10025 or HMPREF0379_RS01765)

10. L-alanyl-L-glutamate transport via ABC system
   L-alanyl-L-glutamate [extracellular space] + ATP [cytosol] + H2O [cytosol] → ADP [cytosol] + L-alanyl-L-glutamate [cytosol] + H+ [cytosol] + phosphate [cytosol]
   Genes: (HMPREF0379_RS08740 or HMPREF0379_RS10005 or HMPREF0379_RS08350 or HMPREF0379_RS01785) or (HMPREF0379_RS08340 or HMPREF0379_RS01775) or (HMPREF0379_RS01780 or HMPREF0379_RS10010) or (HMPREF0379_RS01765 or HMPREF0379_RS10025 or HMPREF0379_RS09040 or HMPREF0379_RS08335 or HMPREF0379_RS08760)

11. L-alanylglycine transport via ABC system
   L-alanylglycine [extracellular space] + ATP [cytosol] + H2O [cytosol] → ADP [cytosol] + L-alanylglycine [cytosol] + H+ [cytosol] + phosphate [cytosol]
   Genes: (HMPREF0379_RS08350 or HMPREF0379_RS01785 or HMPREF0379_RS10005 or HMPREF0379_RS08740) or (HMPREF0379_RS08340 or HMPREF0379_RS01775) or (HMPREF0379_RS01780 or HMPREF0379_RS10010) or (HMPREF0379_RS01765 or HMPREF0379_RS10025 or HMPREF0379_RS09040 or HMPREF0379_RS08335 or HMPREF0379_RS08760)

12. L-alanyl-L-histidine transport via ABC system
   L-alanyl-L-histidine [extracellular space] + ATP [cytosol] + H2O [cytosol] → ADP [cytosol] + L-alanyl-L-histidine [cytosol] + H+ [cytosol] + phosphate [cytosol]
   Genes: (HMPREF0379_RS08740 or HMPREF0379_RS10005 or HMPREF0379_RS01785 or HMPREF0379_RS08350) or (HMPREF0379_RS08340 or HMPREF0379_RS01775) or (HMPREF0379_RS01780 or HMPREF0379_RS10010) or (HMPREF0379_RS08760 or HMPREF0379_RS09040 or HMPREF0379_RS10025 or HMPREF0379_RS08335 or HMPREF0379_RS01765)

13. L-alanyl-L-leucine transport via ABC system
   L-alanyl-L-leucine [extracellular space] + ATP [cytosol] + H2O [cytosol] → ADP [cytosol] + L-alanyl-L-leucine [cytosol] + H+ [cytosol] + phosphate [cytosol]
   Genes: (HMPREF0379_RS10005 or HMPREF0379_RS08740 or HMPREF0379_RS08350 or HMPREF0379_RS01785) or (HMPREF0379_RS01775 or HMPREF0379_RS08340) or (HMPREF0379_RS10010 or HMPREF0379_RS01780) or (HMPREF0379_RS08335 or HMPREF0379_RS09040 or HMPREF0379_RS10025 or HMPREF0379_RS08760 or HMPREF0379_RS01765)

14. L-alanyl-L-threonine transport via ABC system
   L-alanyl-L-threonine [extracellular space] + ATP [cytosol] + H2O [cytosol] → ADP [cytosol] + L-alanyl-L-threonine [cytosol] + H+ [cytosol] + phosphate [cytosol]
   Genes: (HMPREF0379_RS08740 or HMPREF0379_RS10005 or HMPREF0379_RS08350 or HMPREF0379_RS01785) or (HMPREF0379_RS08340 or HMPREF0379_RS01775) or (HMPREF0379_RS10010 or HMPREF0379_RS01780) or (HMPREF0379_RS10025 or HMPREF0379_RS09040 or HMPREF0379_RS08335 or HMPREF0379_RS08760 or HMPREF0379_RS01765)

15. L-Alanine Reversible Transport via Proton Symport
   L-alanine [extracellular space] + H+ [extracellular space] ⇌ L-alanine [cytosol] + H+ [cytosol]

16. arbutin transport via PEP:Pyr PTS
   Arbutin [extracellular space] + Phosphoenolpyruvate [cytosol] → Arbutin 6-phosphate [cytosol] + Pyruvate [cytosol]
   Genes: unknown gene and HMPREF0379_RS00005 and unknown genes

17. L-arabinose transport via ABC system, EC 3.6.3.17
   L-arabinose [extracellular space] + ATP [cytosol] + H2O [cytosol] → ADP [cytosol] + L-arabinose [cytosol] + H+ [cytosol] + phosphate [cytosol]
   Genes: (unknown gene and HMPREF0379_RS06135 and HMPREF0379_RS06140) or HMPREF0379_RS06150

18. L arginine transport in via proton symport
   L-arginine [extracellular space] + H+ [extracellular space] → L-arginine [cytosol] + H+ [cytosol]

19. Y+Lat2 Utilized Transport
   L-arginine [extracellular space] + Ornithine [cytosol] ⇌ L-arginine [cytosol] + Ornithine [extracellular space]
   Genes: HMPREF0379_RS02890

20. arsenobetaine transport in via proton symport
   Arsenobetaine [extracellular space] + H+ [extracellular space] ⇌ Arsenobetaine [cytosol] + H+ [cytosol]
   Genes: HMPREF0379_RS01895

21. L-aspartate reversible transport via proton symport
   L-aspartate [extracellular space] + H+ [extracellular space] ⇌ L-aspartate [cytosol] + H+ [cytosol]

22. Biotin transport via ABC system
   ATP [cytosol] + Biotin [extracellular space] + H2O [cytosol] → ADP [cytosol] + Biotin [cytosol] + H+ [cytosol] + phosphate [cytosol]
   Genes: HMPREF0379_RS03580

23. Butyrate Transport via Proton Symport, Reversible
   Butyrate [extracellular space] + H+ [extracellular space] ⇌ Butyrate [cytosol] + H+ [cytosol]

24. Calcium transport via proton antiport, irreversible
   calcium(2+) [extracellular space] + H+ [cytosol] → calcium(2+) [cytosol] + H+ [extracellular space]

25. cadmium transport out via ABC system, EC 3.6.3.3, 3.6.3.46
   ATP [cytosol] + Cadmium [cytosol] + H2O [cytosol] → ADP [cytosol] + Cadmium [extracellular space] + H+ [cytosol] + phosphate [cytosol]
   Genes: HMPREF0379_RS07765 or HMPREF0379_RS01965 or HMPREF0379_RS04485 or HMPREF0379_RS03400 or HMPREF0379_RS00105

26. L-cysteinylglycine transport via ABC system
   ATP [cytosol] + L-cysteinylglycine [extracellular space] + H2O [cytosol] → ADP [cytosol] + L-cysteinylglycine [cytosol] + H+ [cytosol] + phosphate [cytosol]
   Genes: (HMPREF0379_RS10005 or HMPREF0379_RS08740 or HMPREF0379_RS01785 or HMPREF0379_RS08350) or (HMPREF0379_RS08340 or HMPREF0379_RS01775) or (HMPREF0379_RS10010 or HMPREF0379_RS01780) or (HMPREF0379_RS09040 or HMPREF0379_RS10025 or HMPREF0379_RS08335 or HMPREF0379_RS08760 or HMPREF0379_RS01765)

27. choline transport via ABC system
   ATP [cytosol] + Choline [extracellular space] + H2O [cytosol] → ADP [cytosol] + Choline [cytosol] + H+ [cytosol] + phosphate [cytosol]
   Genes: HMPREF0379_RS09575 and HMPREF0379_RS09565 and HMPREF0379_RS09580 and HMPREF0379_RS09570

28. Choline ABC transport
   ATP [cytosol] + Choline sulfate [extracellular space] + H2O [cytosol] → ADP [cytosol] + Choline sulfate [cytosol] + H+ [cytosol] + phosphate [cytosol]
   Genes: HMPREF0379_RS09570 and HMPREF0379_RS09580 and HMPREF0379_RS09565 and HMPREF0379_RS09575

29. CO2 Transporter via Diffusion
   CO2 [extracellular space] ⇌ CO2 [cytosol]

30. cobalt transport in/out via permease (no H+)
   Co2+ [cytosol] ⇌ Co2+ [extracellular space]

31. L-carnitine transport via ABC system
   ATP [cytosol] + L-Carnitine [extracellular space] + H2O [cytosol] → ADP [cytosol] + L-Carnitine [cytosol] + H+ [cytosol] + phosphate [cytosol]
   Genes: HMPREF0379_RS09575 and HMPREF0379_RS09565 and HMPREF0379_RS09580 and HMPREF0379_RS09570

32. chromate transport out via proton antiport
   chromate [cytosol] + H+ [extracellular space] ⇌ chromate [extracellular space] + H+ [cytosol]
   Genes: HMPREF0379_RS07760

33. cytosine transport in via proton symport
   cytosine [extracellular space] + H+ [extracellular space] → cytosine [cytosol] + H+ [cytosol]

34. M-diaminopimelic acid ABC transport
   meso-2,6-Diaminoheptanedioate [extracellular space] + ATP [cytosol] + H2O [cytosol] → meso-2,6-Diaminoheptanedioate [cytosol] + ADP [cytosol] + H+ [cytosol] + phosphate [cytosol]

35. Gemcitabine (2,2-difluorodeoxycytidine) Purine nucleoside ABC transporter
   ATP [cytosol] + Gemcitabine [extracellular space] + H2O [cytosol] → ADP [cytosol] + Gemcitabine [cytosol] + H+ [cytosol] + phosphate [cytosol]

36. 2,2-Difluorodeoxyuridine export
   2,2-Difluorodeoxyuridine [cytosol] → 2,2-Difluorodeoxyuridine [extracellular space]

37. Deoxyribose transport via ABC system
   ATP [cytosol] + 2-deoxy-D-ribose [extracellular space] + H2O [cytosol] → ADP [cytosol] + 2-deoxy-D-ribose [cytosol] + H+ [cytosol] + phosphate [cytosol]
   Genes: HMPREF0379_RS08895 and unknown genes

38. ethanol reversible transport via proton symport
   Ethanol [extracellular space] + H+ [extracellular space] ⇌ Ethanol [cytosol] + H+ [cytosol]

39. iron (II) transport via ABC system
   ATP [cytosol] + Fe2+ [extracellular space] + H2O [cytosol] → ADP [cytosol] + Fe2+ [cytosol] + H+ [cytosol] + phosphate [cytosol]
   Genes: HMPREF0379_RS01750

40. iron (III) transport via ABC system, EC 3.6.3.30
   ATP [cytosol] + Fe3+ [extracellular space] + H2O [cytosol] → ADP [cytosol] + Fe3+ [cytosol] + H+ [cytosol] + phosphate [cytosol]

41. Folate Transport via Proton Symport
   Folate [extracellular space] + H+ [extracellular space] ⇌ Folate [cytosol] + H+ [cytosol]

42. formate transport in via proton symport
   Formate [extracellular space] + H+ [extracellular space] ⇌ Formate [cytosol] + H+ [cytosol]
   Genes: HMPREF0379_RS08140

43. D-fructose transport via PEP:Pyr PTS
   D-Fructose [extracellular space] + Phosphoenolpyruvate [cytosol] → D-Fructose 1-phosphate [cytosol] + Pyruvate [cytosol]
   Genes: unknown genes and HMPREF0379_RS00005 and unknown gene

44. fumarate reversible transport via symport
   Fumarate [extracellular space] + H+ [extracellular space] ⇌ Fumarate [cytosol] + H+ [cytosol]
   Genes: HMPREF0379_RS03515

45. Galactitol transport via PEP:Pyr PTS
   galactitol [extracellular space] + Phosphoenolpyruvate [cytosol] → Galactitol 1-phosphate [cytosol] + Pyruvate [cytosol]
   Genes: HMPREF0379_RS00005 and unknown genes

46. D-glucosamine transport via PEP:Pyr PTS
   D-Glucosamine [extracellular space] + Phosphoenolpyruvate [cytosol] → D-Glucosamine 6-phosphate [cytosol] + Pyruvate [cytosol]
   Genes: HMPREF0379_RS00005 and unknown gene

47. D-glucose transport via ABC system, EC 3.6.3.17
   ATP [cytosol] + D-glucose [extracellular space] + H2O [cytosol] → ADP [cytosol] + D-glucose [cytosol] + H+ [cytosol] + phosphate [cytosol]
   Genes: (HMPREF0379_RS06140 and HMPREF0379_RS06135 and unknown gene) or HMPREF0379_RS06150

48. D-glucose transport via PEP:Pyr PTS
   D-glucose [extracellular space] + Phosphoenolpyruvate [cytosol] → D-Glucose 6-phosphate [cytosol] + Pyruvate [cytosol]
   Genes: (HMPREF0379_RS02120 and HMPREF0379_RS02120 and HMPREF0379_RS02120) or (HMPREF0379_RS02120 and HMPREF0379_RS02120 and HMPREF0379_RS00005 and HMPREF0379_RS02120 and unknown gene)

49. Glutarate transport via proton symport, reversible
   Glutarate [extracellular space] + H+ [extracellular space] ⇌ Glutarate [cytosol] + H+ [cytosol]

50. L-glutamate transport via proton symport, reversible
   L-glutamate [extracellular space] + H+ [extracellular space] ⇌ L-glutamate [cytosol] + H+ [cytosol]
   Genes: HMPREF0379_RS06695

51. Glycyl-L-asparagine transport via ABC system
   ATP [cytosol] + Glycyl-L-asparagine [extracellular space] + H2O [cytosol] → ADP [cytosol] + Glycyl-L-asparagine [cytosol] + H+ [cytosol] + phosphate [cytosol]
   Genes: (HMPREF0379_RS01785 or HMPREF0379_RS08350 or HMPREF0379_RS10005 or HMPREF0379_RS08740) or (HMPREF0379_RS08340 or HMPREF0379_RS01775) or (HMPREF0379_RS01780 or HMPREF0379_RS10010) or (HMPREF0379_RS01765 or HMPREF0379_RS09040 or HMPREF0379_RS10025 or HMPREF0379_RS08335 or HMPREF0379_RS08760)

52. Glycyl-L-aspartate transport via ABC system
   ATP [cytosol] + Glycyl-L-aspartate [extracellular space] + H2O [cytosol] → ADP [cytosol] + Glycyl-L-aspartate [cytosol] + H+ [cytosol] + phosphate [cytosol]
   Genes: (HMPREF0379_RS10005 or HMPREF0379_RS08740 or HMPREF0379_RS08350 or HMPREF0379_RS01785) or (HMPREF0379_RS01775 or HMPREF0379_RS08340) or (HMPREF0379_RS01780 or HMPREF0379_RS10010) or (HMPREF0379_RS01765 or HMPREF0379_RS08760 or HMPREF0379_RS08335 or HMPREF0379_RS09040 or HMPREF0379_RS10025)

53. Glycine betaine transport via proton symport, reversible
   glycine betaine [extracellular space] + H+ [extracellular space] ⇌ glycine betaine [cytosol] + H+ [cytosol]
   Genes: HMPREF0379_RS01895

54. Gly-Cys ABC transporter
   ATP [cytosol] + Gly-Cys [extracellular space] + H2O [cytosol] → ADP [cytosol] + Gly-Cys [cytosol] + H+ [cytosol] + phosphate [cytosol]
   Genes: (HMPREF0379_RS08350 or HMPREF0379_RS01785 or HMPREF0379_RS10005 or HMPREF0379_RS08740) or (HMPREF0379_RS08340 or HMPREF0379_RS01775) or (HMPREF0379_RS01780 or HMPREF0379_RS10010) or (HMPREF0379_RS01765 or HMPREF0379_RS08760 or HMPREF0379_RS08335 or HMPREF0379_RS09040 or HMPREF0379_RS10025)

55. Glycyl-L-glutamine transport via ABC system
   ATP [cytosol] + Glycyl-L-glutamine [extracellular space] + H2O [cytosol] → ADP [cytosol] + Glycyl-L-glutamine [cytosol] + H+ [cytosol] + phosphate [cytosol]
   Genes: (HMPREF0379_RS08350 or HMPREF0379_RS01785 or HMPREF0379_RS08740 or HMPREF0379_RS10005) or (HMPREF0379_RS08340 or HMPREF0379_RS01775) or (HMPREF0379_RS01780 or HMPREF0379_RS10010) or (HMPREF0379_RS01765 or HMPREF0379_RS09040 or HMPREF0379_RS10025 or HMPREF0379_RS08335 or HMPREF0379_RS08760)

56. Glycyl-L-glutamate transport via ABC system
   ATP [cytosol] + Glycyl-L-glutamate [extracellular space] + H2O [cytosol] → ADP [cytosol] + Glycyl-L-glutamate [cytosol] + H+ [cytosol] + phosphate [cytosol]
   Genes: (HMPREF0379_RS10005 or HMPREF0379_RS08740 or HMPREF0379_RS01785 or HMPREF0379_RS08350) or (HMPREF0379_RS08340 or HMPREF0379_RS01775) or (HMPREF0379_RS10010 or HMPREF0379_RS01780) or (HMPREF0379_RS01765 or HMPREF0379_RS08760 or HMPREF0379_RS09040 or HMPREF0379_RS10025 or HMPREF0379_RS08335)

57. Transport of Glycylleucine by the Apical Pept1 Amino Acid Transporters
   Glycylleucine [extracellular space] + H+ [extracellular space] → Glycylleucine [cytosol] + H+ [cytosol]
   Genes: (HMPREF0379_RS10005 or HMPREF0379_RS08740 or HMPREF0379_RS08350 or HMPREF0379_RS01785) or (HMPREF0379_RS08340 or HMPREF0379_RS01775) or (HMPREF0379_RS01780 or HMPREF0379_RS10010) or (HMPREF0379_RS01765 or HMPREF0379_RS08760 or HMPREF0379_RS09040 or HMPREF0379_RS10025 or HMPREF0379_RS08335)

58. Glycyl-L-methionine transport via ABC system
   ATP [cytosol] + Glycyl-L-methionine [extracellular space] + H2O [cytosol] → ADP [cytosol] + Glycyl-L-methionine [cytosol] + H+ [cytosol] + phosphate [cytosol]
   Genes: (HMPREF0379_RS08740 or HMPREF0379_RS10005 or HMPREF0379_RS08350 or HMPREF0379_RS01785) or (HMPREF0379_RS08340 or HMPREF0379_RS01775) or (HMPREF0379_RS01780 or HMPREF0379_RS10010) or (HMPREF0379_RS10025 or HMPREF0379_RS09040 or HMPREF0379_RS08335 or HMPREF0379_RS08760 or HMPREF0379_RS01765)

59. Glycyl-L-phenylalanine transport via ABC system
   ATP [cytosol] + Glycylphenylalanine [extracellular space] + H2O [cytosol] → ADP [cytosol] + Glycylphenylalanine [cytosol] + H+ [cytosol] + phosphate [cytosol]
   Genes: (HMPREF0379_RS08350 or HMPREF0379_RS01785 or HMPREF0379_RS08740 or HMPREF0379_RS10005) or (HMPREF0379_RS01775 or HMPREF0379_RS08340) or (HMPREF0379_RS01780 or HMPREF0379_RS10010) or (HMPREF0379_RS08760 or HMPREF0379_RS10025 or HMPREF0379_RS09040 or HMPREF0379_RS08335 or HMPREF0379_RS01765)

60. Glycyl-L-proline transport via ABC system
   ATP [cytosol] + Glycylproline [extracellular space] + H2O [cytosol] → ADP [cytosol] + Glycylproline [cytosol] + H+ [cytosol] + phosphate [cytosol]
   Genes: (HMPREF0379_RS10005 or HMPREF0379_RS08740 or HMPREF0379_RS01785 or HMPREF0379_RS08350) or (HMPREF0379_RS08340 or HMPREF0379_RS01775) or (HMPREF0379_RS10010 or HMPREF0379_RS01780) or (HMPREF0379_RS01765 or HMPREF0379_RS08760 or HMPREF0379_RS08335 or HMPREF0379_RS10025 or HMPREF0379_RS09040)

61. Glycyl-L-tyrosine transport via ABC system
   ATP [cytosol] + Glycyl-L-tyrosine [extracellular space] + H2O [cytosol] → ADP [cytosol] + Glycyl-L-tyrosine [cytosol] + H+ [cytosol] + phosphate [cytosol]
   Genes: (HMPREF0379_RS10005 or HMPREF0379_RS08740 or HMPREF0379_RS08350 or HMPREF0379_RS01785) or (HMPREF0379_RS08340 or HMPREF0379_RS01775) or (HMPREF0379_RS10010 or HMPREF0379_RS01780) or (HMPREF0379_RS10025 or HMPREF0379_RS09040 or HMPREF0379_RS08335 or HMPREF0379_RS08760 or HMPREF0379_RS01765)

62. H2O Transport via Diffusion
   H2O [extracellular space] ⇌ H2O [cytosol]

63. Heme transport via ABC system, EC 3.6.3.41
   ATP [cytosol] + H2O [cytosol] + Protoheme [extracellular space] → ADP [cytosol] + H+ [cytosol] + Protoheme [cytosol] + phosphate [cytosol]

64. Mercury (Hg+2) ABC transporter
   ATP [cytosol] + H2O [cytosol] + Hg2+ [cytosol] → ADP [cytosol] + H+ [cytosol] + Hg2+ [extracellular space] + phosphate [cytosol]
   Genes: HMPREF0379_RS04485 or HMPREF0379_RS01965 or HMPREF0379_RS07765 or HMPREF0379_RS00105 or HMPREF0379_RS03400

65. L-histidine reversible transport via proton symport
   H+ [extracellular space] + L-histidine [extracellular space] ⇌ H+ [cytosol] + L-histidine [cytosol]

66. Hypoxanthine Transport
   Hypoxanthine [extracellular space] ⇌ Hypoxanthine [cytosol]
   Genes: HMPREF0379_RS04005

67. L-isoleucine transport via ABC system
   ATP [cytosol] + H2O [cytosol] + L-isoleucine [extracellular space] → ADP [cytosol] + H+ [cytosol] + L-isoleucine [cytosol] + phosphate [cytosol]
   Genes: HMPREF0379_RS00505 or HMPREF0379_RS01180 or HMPREF0379_RS01185 or HMPREF0379_RS01175

68. L-isoleucine reversible transport via proton symport
   H+ [extracellular space] + L-isoleucine [extracellular space] ⇌ H+ [cytosol] + L-isoleucine [cytosol]
   Genes: (HMPREF0379_RS08575 or HMPREF0379_RS01050) or HMPREF0379_RS08365

69. Indole transport via proton symport, reversible
   H+ [extracellular space] + Indole [extracellular space] ⇌ H+ [cytosol] + Indole [cytosol]

70. Transport of Inosine (Diffusion)
   Inosine [extracellular space] ⇌ Inosine [cytosol]

71. L-leucine transport via ABC system
   ATP [cytosol] + H2O [cytosol] + L-leucine [extracellular space] → ADP [cytosol] + H+ [cytosol] + L-leucine [cytosol] + phosphate [cytosol]
   Genes: HMPREF0379_RS00505 or HMPREF0379_RS01180 or HMPREF0379_RS01185 or HMPREF0379_RS01175

72. L-leucine reversible transport via proton symport
   H+ [extracellular space] + L-leucine [extracellular space] ⇌ H+ [cytosol] + L-leucine [cytosol]
   Genes: (HMPREF0379_RS08575 or HMPREF0379_RS01050) or HMPREF0379_RS08365

73. L-Lactate Reversible Transport via Proton Symport
   H+ [extracellular space] + L-lactate [extracellular space] ⇌ H+ [cytosol] + L-lactate [cytosol]
   Genes: HMPREF0379_RS05750

74. maltose transport via ABC system, EC 3.6.3.19
   ATP [cytosol] + H2O [cytosol] + Maltose [extracellular space] → ADP [cytosol] + H+ [cytosol] + Maltose [cytosol] + phosphate [cytosol]
   Genes: (unknown gene and HMPREF0379_RS06135 and HMPREF0379_RS06140) or HMPREF0379_RS06150

75. maltose transport via PEP:Pyr PTS
   Maltose [extracellular space] + Phosphoenolpyruvate [cytosol] → Maltose 6-phosphate [cytosol] + Pyruvate [cytosol]
   Genes: unknown genes and HMPREF0379_RS00005 and unknown gene

76. D-mannose transport via PEP:Pyr PTS
   D-Mannose [extracellular space] + Phosphoenolpyruvate [cytosol] → D-Mannose 6-phosphate [cytosol] + Pyruvate [cytosol]
   Genes: unknown genes and HMPREF0379_RS00005 and unknown genes

77. L-methionyl-L-alanine transport via ABC system
   ATP [cytosol] + H2O [cytosol] + L-methionyl-L-alanine [extracellular space] → ADP [cytosol] + H+ [cytosol] + L-methionyl-L-alanine [cytosol] + phosphate [cytosol]
   Genes: (HMPREF0379_RS10005 or HMPREF0379_RS08740 or HMPREF0379_RS01785 or HMPREF0379_RS08350) or (HMPREF0379_RS08340 or HMPREF0379_RS01775) or (HMPREF0379_RS10010 or HMPREF0379_RS01780) or (HMPREF0379_RS01765 or HMPREF0379_RS08760 or HMPREF0379_RS09040 or HMPREF0379_RS10025 or HMPREF0379_RS08335)

78. D-methionine transport via ABC system
   ATP [cytosol] + H2O [cytosol] + D-Methionine [extracellular space] → ADP [cytosol] + H+ [cytosol] + D-Methionine [cytosol] + phosphate [cytosol]
   Genes: unknown gene and (HMPREF0379_RS00425 or HMPREF0379_RS04725) and (HMPREF0379_RS04720 or HMPREF0379_RS09955)

79. L-methionine S-oxide transport via ABC system
   ATP [cytosol] + H2O [cytosol] + L-Methionine Sulfoxide [extracellular space] → ADP [cytosol] + H+ [cytosol] + L-Methionine Sulfoxide [cytosol] + phosphate [cytosol]
   Genes: (HMPREF0379_RS04720 or HMPREF0379_RS09955) and (HMPREF0379_RS04725 or HMPREF0379_RS00425) and unknown gene

80. L-methionine R-oxide transport via ABC system
   ATP [cytosol] + H2O [cytosol] + L-methionine-R-sulfoxide [extracellular space] → ADP [cytosol] + H+ [cytosol] + L-methionine-R-sulfoxide [cytosol] + phosphate [cytosol]
   Genes: unknown gene and (HMPREF0379_RS00425 or HMPREF0379_RS04725) and (HMPREF0379_RS04720 or HMPREF0379_RS09955)

81. L-methionine transport via ABC system
   ATP [cytosol] + H2O [cytosol] + L-methionine [extracellular space] → ADP [cytosol] + H+ [cytosol] + L-methionine [cytosol] + phosphate [cytosol]
   Genes: (HMPREF0379_RS09955 or HMPREF0379_RS04720) and (HMPREF0379_RS04725 or HMPREF0379_RS00425) and unknown gene

82. magnesium transport via ABC system, EC 3.6.3.2
   ATP [cytosol] + H2O [cytosol] + magnesium [extracellular space] → ADP [cytosol] + H+ [cytosol] + magnesium [cytosol] + phosphate [cytosol]

83. Menaquinone secretion (menaquinone 7)
   Menaquinone 7 [extracellular space] → Menaquinone 7 [cytosol]

84. mannitol transport via PEP:Pyr PTS
   D-Mannitol [extracellular space] + Phosphoenolpyruvate [cytosol] → D-Mannitol 1-phosphate [cytosol] + Pyruvate [cytosol]
   Genes: HMPREF0379_RS00005 and unknown genes

85. manganese transport via ABC system, EC 3.6.3.35
   ATP [cytosol] + H2O [cytosol] + Mn2+ [extracellular space] → ADP [cytosol] + H+ [cytosol] + Mn2+ [cytosol] + phosphate [cytosol]
   Genes: HMPREF0379_RS07180 and HMPREF0379_RS07165 and HMPREF0379_RS07170 and HMPREF0379_RS07175

86. Nicotinic acid transport by proton symport reversible
   H+ [cytosol] + Nicotinate [cytosol] ⇌ H+ [extracellular space] + Nicotinate [extracellular space]

87. Sodium Proton Antiporter (H:Na Is 1:1)
   H+ [extracellular space] + Sodium [cytosol] ⇌ H+ [cytosol] + Sodium [extracellular space]
   Genes: HMPREF0379_RS01075 or (HMPREF0379_RS01075 and HMPREF0379_RS05090)

88. Transport of Ammonium ion, EC 3.2.1.18
   Ammonium [extracellular space] ⇌ Ammonium [cytosol]

89. O2 transport in via diffusion
   O2 [extracellular space] → O2 [cytosol]

90. Lead (Pb+2) ABC transporter
   ATP [cytosol] + H2O [cytosol] + Lead [cytosol] → ADP [cytosol] + H+ [cytosol] + Lead [extracellular space] + phosphate [cytosol]
   Genes: HMPREF0379_RS04485 or HMPREF0379_RS01965 or HMPREF0379_RS07765 or HMPREF0379_RS00105 or HMPREF0379_RS03400

91. L-phenylalanine reversible transport via proton symport
   H+ [extracellular space] + L-phenylalanine [extracellular space] ⇌ H+ [cytosol] + L-phenylalanine [cytosol]

92. phosphate transport via ABC system, EC 3.6.3.27
   ATP [cytosol] + H2O [cytosol] + phosphate [extracellular space] → ADP [cytosol] + H+ [cytosol] + 2 phosphate [cytosol]
   Genes: unknown genes and HMPREF0379_RS01920

93. Pantothenate transport via ECF transporter
   ATP [cytosol] + H2O [cytosol] + (R)-Pantothenate [extracellular space] → ADP [cytosol] + H+ [cytosol] + phosphate [cytosol] + (R)-Pantothenate [cytosol]

94. Putrescine-ABC transport, EC 3.6.3.31
   ATP [cytosol] + H2O [cytosol] + Putrescine [extracellular space] → ADP [cytosol] + H+ [cytosol] + phosphate [cytosol] + Putrescine [cytosol]
   Genes: HMPREF0379_RS08300 and HMPREF0379_RS08290 and unknown genes and HMPREF0379_RS08295 and HMPREF0379_RS08285

95. riboflavin transport in via proton symport reversible
   H+ [extracellular space] + Riboflavin [extracellular space] ⇌ H+ [cytosol] + Riboflavin [cytosol]
   Genes: HMPREF0379_RS01605

96. salicin transport via PEP:Pyr PTS
   Phosphoenolpyruvate [cytosol] + Salicin [extracellular space] → Pyruvate [cytosol] + Salicin 6-phosphate [cytosol]
   Genes: HMPREF0379_RS00005 and unknown genes

97. D sorbitol transport via PEPPyr PTS
   Phosphoenolpyruvate [cytosol] + D-glucitol [extracellular space] → Pyruvate [cytosol] + D-Sorbitol 6-phosphate [cytosol]
   Genes: unknown gene and HMPREF0379_RS00005 and unknown genes

98. L-serine reversible transport via proton symport
   H+ [extracellular space] + L-serine [extracellular space] ⇌ H+ [cytosol] + L-serine [cytosol]

99. Siroheme transport via ABC system
   ATP [cytosol] + H2O [cytosol] + Siroheme [extracellular space] → ADP [cytosol] + H+ [cytosol] + phosphate [cytosol] + Siroheme [cytosol]

100. sulfate transport in via proton symport
   H+ [extracellular space] + sulfate [extracellular space] ⇌ H+ [cytosol] + sulfate [cytosol]

101. spermidine transport via ABC system, EC 3.6.3.31
   ATP [cytosol] + H2O [cytosol] + Spermidine [extracellular space] → ADP [cytosol] + H+ [cytosol] + phosphate [cytosol] + Spermidine [cytosol]
   Genes: HMPREF0379_RS08290 and HMPREF0379_RS08300 and unknown genes and HMPREF0379_RS08295 and unknown gene and HMPREF0379_RS08285

102. succinate transport via proton symport
   H+ [extracellular space] + Succinate [extracellular space] ⇌ H+ [cytosol] + Succinate [cytosol]

103. sucrose transport via PEP:Pyr PTS, EC 2.7.1.69
   Phosphoenolpyruvate [cytosol] + Sucrose [extracellular space] → Pyruvate [cytosol] + Sucrose 6-phosphate [cytosol]
   Genes: (HMPREF0379_RS09705 or HMPREF0379_RS04270) and (HMPREF0379_RS04270 or HMPREF0379_RS09705) and unknown gene and HMPREF0379_RS00005

104. Thiamine Transport in via Proton Antiport
   H+ [cytosol] + Thiamin [extracellular space] ⇌ H+ [extracellular space] + Thiamin [cytosol]

105. trehalose transport via PEP:Pyr PTS, EC 2.7.1.69
   Phosphoenolpyruvate [cytosol] + Trehalose [extracellular space] → Pyruvate [cytosol] + alpha,alpha-Trehalose 6-phosphate [cytosol]
   Genes: unknown genes and HMPREF0379_RS00005 and unknown gene

106. L-tryptophan reversible transport via proton symport
   H+ [extracellular space] + L-tryptophan [extracellular space] ⇌ H+ [cytosol] + L-tryptophan [cytosol]

107. L-tyrosine reversible transport via proton symport
   H+ [extracellular space] + L-tyrosine [extracellular space] ⇌ H+ [cytosol] + L-tyrosine [cytosol]

108. L-valine transport via ABC system
   ATP [cytosol] + H2O [cytosol] + L-valine [extracellular space] → ADP [cytosol] + H+ [cytosol] + phosphate [cytosol] + L-valine [cytosol]
   Genes: HMPREF0379_RS00505 or HMPREF0379_RS01180 or HMPREF0379_RS01185 or HMPREF0379_RS01175

109. L-valine reversible transport via proton symport
   H+ [extracellular space] + L-valine [extracellular space] ⇌ H+ [cytosol] + L-valine [cytosol]
   Genes: (HMPREF0379_RS08575 or HMPREF0379_RS01050) or HMPREF0379_RS08365

110. xanthine transport in via proton symport
   H+ [extracellular space] + Xanthine [extracellular space] → H+ [cytosol] + Xanthine [cytosol]
   Genes: HMPREF0379_RS01295 or HMPREF0379_RS01305

111. zinc transport via ABC system, EC 3.6.3.5
   ATP [cytosol] + H2O [cytosol] + Zinc [extracellular space] → ADP [cytosol] + H+ [cytosol] + phosphate [cytosol] + Zinc [cytosol]
   Genes: HMPREF0379_RS07775 and HMPREF0379_RS08465 and unknown gene

112. Major Facilitator (Mfs) Tcdb:2.A.18.6.3
   L-glutamate [extracellular space] + Sodium [extracellular space] → L-glutamate [cytosol] + Sodium [cytosol]

113. Major Facilitator(MFS) TCDB:2.A.1.14.6
   Chloride [extracellular space] ⇌ Chloride [cytosol]

114. Copper transport via ABC system, EC 3.6.3.4
   ATP [cytosol] + Cu2+ [extracellular space] + H2O [cytosol] → ADP [cytosol] + Cu2+ [cytosol] + H+ [cytosol] + phosphate [cytosol]
   Genes: HMPREF0379_RS01965 or HMPREF0379_RS04485 or HMPREF0379_RS07765 or HMPREF0379_RS00105 or HMPREF0379_RS03400

115. Copper export via ATPase, EC 3.6.3, 3.6.3.4
   ATP [cytosol] + Cu2+ [cytosol] + H2O [cytosol] → ADP [cytosol] + Cu2+ [extracellular space] + H+ [cytosol] + phosphate [cytosol]
   Genes: HMPREF0379_RS04485 or HMPREF0379_RS01965 or HMPREF0379_RS07765 or HMPREF0379_RS00105 or HMPREF0379_RS03400

116. potassium transport via uniport reversible (facilitated diffusion)
   potassium [extracellular space] ⇌ potassium [cytosol]

117. potassium proton antiporter irreversible
   H+ [extracellular space] + potassium [cytosol] → H+ [cytosol] + potassium [extracellular space]
   Genes: HMPREF0379_RS01640 or HMPREF0379_RS05255 or (HMPREF0379_RS05250 or HMPREF0379_RS01635)

118. D-ribose transport out via ABC system
   ATP [cytosol] + H2O [cytosol] + D-ribose [cytosol] → ADP [cytosol] + H+ [cytosol] + phosphate [cytosol] + D-ribose [extracellular space]
   Genes: unknown genes and HMPREF0379_RS08895

119. D-ribose transport via ABC system, EC 3.6.3.17
   ATP [cytosol] + H2O [cytosol] + D-ribose [extracellular space] → ADP [cytosol] + H+ [cytosol] + phosphate [cytosol] + D-ribose [cytosol]
   Genes: HMPREF0379_RS08895 and unknown genes

Genes: HMPREF0379_RS00005, HMPREF0379_RS08350, HMPREF0379_RS01785, HMPREF0379_RS08740, HMPREF0379_RS10005, HMPREF0379_RS08340, HMPREF0379_RS01775, HMPREF0379_RS01780, HMPREF0379_RS10010, HMPREF0379_RS10025, HMPREF0379_RS09040, HMPREF0379_RS08335, HMPREF0379_RS08760, HMPREF0379_RS01765, HMPREF0379_RS06135, HMPREF0379_RS06140, HMPREF0379_RS06150, HMPREF0379_RS01895, HMPREF0379_RS03580, HMPREF0379_RS07765, HMPREF0379_RS01965, HMPREF0379_RS04485, HMPREF0379_RS03400, HMPREF0379_RS00105, HMPREF0379_RS09575, HMPREF0379_RS09565, HMPREF0379_RS09580, HMPREF0379_RS09570, HMPREF0379_RS07760, HMPREF0379_RS08895, HMPREF0379_RS01750, HMPREF0379_RS08140, HMPREF0379_RS03515, HMPREF0379_RS02120, HMPREF0379_RS06695, HMPREF0379_RS04005, HMPREF0379_RS00505, HMPREF0379_RS01180, HMPREF0379_RS01185, HMPREF0379_RS01175, HMPREF0379_RS08575, HMPREF0379_RS01050, HMPREF0379_RS08365, HMPREF0379_RS01640, HMPREF0379_RS05255, HMPREF0379_RS05250, HMPREF0379_RS01635, HMPREF0379_RS05750, HMPREF0379_RS00425, HMPREF0379_RS04725, HMPREF0379_RS04720, HMPREF0379_RS09955, HMPREF0379_RS07180, HMPREF0379_RS07165, HMPREF0379_RS07170, HMPREF0379_RS07175, HMPREF0379_RS01075, HMPREF0379_RS05090, HMPREF0379_RS01920, HMPREF0379_RS08300, HMPREF0379_RS08290, HMPREF0379_RS08295, HMPREF0379_RS08285, HMPREF0379_RS01605, HMPREF0379_RS09705, HMPREF0379_RS04270, HMPREF0379_RS01295, HMPREF0379_RS01305, HMPREF0379_RS07775, HMPREF0379_RS08465, HMPREF0379_RS02890

Subsystem: Transport, extracellular